Organism: Streptomyces kanasensis. Proteins placed by automatic annotation (unreviewed entries).

Sub-pathway: phosphatidylethanolamine from CDP-diacylglycerol
Step 2 of 2: phosphatidylserine decarboxylase (EC 4.1.1.65). Genes: psd (ATE80_01090, A0A100Y9Z8)
  a 1,2-diacyl-sn-glycero-3-phospho-L-serine + H(+) = a 1,2-diacyl-sn-glycero-3-phosphoethanolamine + CO2 [RHEA:20828]

Pathway: phosphatidylethanolamine biosynthesis (phospholipid metabolism) in Streptomyces kanasensis.
